Pyridoxine 5'-phosphate biosynthesis in Geodermatophilus aquaeductus

Class: Cofactor biosynthesis. Proteins placed by automatic annotation (unreviewed entries).

Sub-pathway: pyridoxine 5'-phosphate from D-erythrose 4-phosphate
Step 3 of 5: phosphoserine transaminase (EC 2.6.1.52). Genes: serC (SAMN06273567_102617, A0A521CUL4)
  O-phospho-L-serine + 2-oxoglutarate = 3-phosphooxypyruvate + L-glutamate [RHEA:14329]
  4-(phosphooxy)-L-threonine + 2-oxoglutarate = (R)-3-hydroxy-2-oxo-4-phosphooxybutanoate + L-glutamate [RHEA:16573]
